A KEGG organism pathway
Organism: Vibrio campbellii ATCC BAA-1116 (Prokaryotes > Bacteria > other Gammaproteobacteria > Vibrio)
The steps and any description are KEGG's general ones. This genome's genes are matched to them by orthology.

[Reaction sequence 1]
1) Acetyl-CoA + Oxaloacetate <=> Citrate. Citrate + CoA <=> Acetyl-CoA + H2O + Oxaloacetate (R00351, EC 2.3.3.1, 2.3.3.5). Catalysed by citrate synthase: gltA (M892_06275); 2-methylcitrate synthase: M892_01435.
2) Citrate <=> cis-Aconitate. Citrate <=> cis-Aconitate + H2O (R01325, EC 4.2.1.3). Catalysed by aconitate hydratase 2 / 2-methylisocitrate dehydratase: M892_13885.
3) cis-Aconitate <=> Isocitrate. Isocitrate <=> cis-Aconitate + H2O (R01900, EC 4.2.1.3). Catalysed by aconitate hydratase 2 / 2-methylisocitrate dehydratase: M892_13885.
4) Isocitrate => Glyoxylate. Isocitrate <=> Succinate + Glyoxylate (R00479, EC 4.1.3.1). Catalysed by isocitrate/methylisocitrate lyase: M892_07695.
5) Acetyl-CoA + Glyoxylate <=> (S)-Malate. (S)-Malate + CoA <=> Acetyl-CoA + H2O + Glyoxylate (R00472, EC 2.3.3.9). Catalysed by malate synthase: M892_07700.
6) (S)-Malate <=> Oxaloacetate. (S)-Malate + NAD+ <=> Oxaloacetate + NADH + H+ (R00342, EC 1.1.1.37). Catalysed by malate dehydrogenase: M892_08890.

[Reaction sequence 2 (genes listed for only part of it)]
1) D-Ribulose 1,5-bisphosphate => 2-Phosphoglycolate + 3-Phospho-D-glycerate. Reaction R03140. No gene is listed for this step.
2) 2-Phosphoglycolate => Glycolate. 2-Phosphoglycolate + H2O <=> Glycolate + Orthophosphate (R01334, EC 3.1.3.18). Catalysed by phosphoglycolate phosphatase: M892_12195.
3) Glycolate + Oxygen <=> Glyoxylate + Hydrogen peroxide. Reaction R00475. No gene is listed for this step.
4) Hydrogen peroxide => Oxygen. 2 Hydrogen peroxide <=> Oxygen + 2 H2O (R00009, EC 1.11.1.6). Catalysed by catalase: M892_19460, M892_25335.
5) From the product of step 3: Glyoxylate + L-Glutamate => 2-Oxoglutarate + Glycine. Glycine + 2-Oxoglutarate <=> Glyoxylate + L-Glutamate (R00372, EC 2.6.1.44, 2.6.1.-). Catalysed by alanine-glyoxylate transaminase / serine-glyoxylate transaminase / serine-pyruvate transaminase: M892_12660; 2-aminoadipate transaminase: M892_19920.
* Alternative to step 5: Glyoxylate => Glycine. L-Alanine + Glyoxylate <=> Pyruvate + Glycine (R00369, EC 2.6.1.44, 2.6.1.-). Catalysed by alanine-glyoxylate transaminase / serine-glyoxylate transaminase / serine-pyruvate transaminase: M892_12660; 2-aminoadipate transaminase: M892_19920.
6) Glycine => L-Serine. 5,10-Methylenetetrahydrofolate + Glycine + H2O <=> Tetrahydrofolate + L-Serine (R00945, EC 2.1.2.1). Catalysed by glycine hydroxymethyltransferase: glyA (M892_06920), M892_21965.
7) L-Serine + Glyoxylate <=> Hydroxypyruvate + Glycine (R00588, EC 2.6.1.45). Catalysed by alanine-glyoxylate transaminase / serine-glyoxylate transaminase / serine-pyruvate transaminase: M892_12660.
8) Hydroxypyruvate => D-Glycerate. D-Glycerate + NAD+ <=> Hydroxypyruvate + NADH + H+ (R01388, EC 1.1.1.29). Catalysed by glycerate dehydrogenase: M892_12835.
9) D-Glycerate => 3-Phospho-D-glycerate. Reaction R01514. No gene is listed for this step.
10) From the product of step 7: Glycine => Ammonia. Glycine + Tetrahydrofolate + NAD+ <=> 5,10-Methylenetetrahydrofolate + Ammonia + CO2 + NADH + H+ (R01221, EC 1.4.1.27). Catalysed by glycine cleavage system P protein (glycine dehydrogenase): M892_21955; dihydrolipoyl dehydrogenase: M892_12440, M892_13780; glycine cleavage system T protein (aminomethyltransferase): gcvT (M892_21975); glycine cleavage system H protein: M892_21960.

[Further reactions]
* Acetyl-CoA => Acetoacetyl-CoA. 2 Acetyl-CoA <=> CoA + Acetoacetyl-CoA (R00238, EC 2.3.1.9). Catalysed by acetyl-CoA C-acetyltransferase: M892_04975, M892_24065, M892_24535.
* Acetoacetyl-CoA => (R)-3-Hydroxybutanoyl-CoA. (R)-3-Hydroxybutanoyl-CoA + NADP+ <=> Acetoacetyl-CoA + NADPH + H+ (R01977, EC 1.1.1.36). Catalysed by acetoacetyl-CoA reductase: fabG (M892_24540).
* Formate <=> CO2. Formate + NAD+ <=> H+ + CO2 + NADH (R00519, EC 1.17.1.9). Catalysed by formate dehydrogenase major subunit: M892_01975, M892_20355; formate dehydrogenase iron-sulfur subunit: M892_01970; formate dehydrogenase subunit gamma: M892_01965.
* Glycolate <=> Glyoxylate. Glycolate + NAD+ <=> Glyoxylate + NADH + H+ (R00717, EC 1.1.1.29). Catalysed by glycerate dehydrogenase: M892_12835.
* L-Glutamate => L-Glutamine. ATP + L-Glutamate + Ammonia <=> ADP + Orthophosphate + L-Glutamine (R00253, EC 6.3.1.2). Catalysed by glutamine synthetase: glnA (M892_09895).
* D-Glycerate => 2-Phospho-D-glycerate. D-Glycerate + ATP <=> 2-Phospho-D-glycerate + ADP (R08572, EC 2.7.1.165). Catalysed by glycerate 2-kinase: M892_18270.
* Acetate => Acetyl-CoA. ATP + Acetate + CoA <=> AMP + Diphosphate + Acetyl-CoA (R00235, EC 6.2.1.1). Catalysed by acetyl-CoA synthetase: M892_04955, M892_11765.
* 4-Hydroxy-2-oxoglutarate <=> Pyruvate + Glyoxylate (R00470, EC 4.1.3.42). Catalysed by 2-dehydro-3-deoxyphosphogluconate aldolase / (4S)-4-hydroxy-2-oxoglutarate aldolase: M892_10225, M892_20425, M892_20435.
* N-Formylderivatives => Formate. 10-Formyltetrahydrofolate + H2O <=> Formate + Tetrahydrofolate (R00944, EC 3.5.1.10). Catalysed by formyltetrahydrofolate deformylase: M892_06170.
* N-Formylderivatives => Formate. L-Formylkynurenine + H2O <=> Formate + L-Kynurenine (R01959, EC 3.5.1.9). Catalysed by arylformamidase: M892_04560.

[Compounds on the reference map, across all species]
Oxygen; CO2; Ammonia; Pyruvate; Acetyl-CoA; L-Glutamate; 2-Oxoglutarate; Hydrogen peroxide; Acetate; Oxaloacetate; Glycine; Succinate; Glyoxylate; L-Aspartate; Formate; L-Glutamine; L-Serine; Succinyl-CoA; Propanoyl-CoA; Glycerone phosphate; Butanoyl-CoA; (S)-Malate; Citrate; Glycolate; Hydroxypyruvate; 3-Phospho-D-glycerate; Oxalate; D-Glycerate; Glycolaldehyde; Isocitrate; Oxalyl-CoA; Acetoacetyl-CoA; cis-Aconitate; meso-Tartaric acid; 2-Phospho-D-glycerate; (S)-Methylmalonyl-CoA; Formyl-CoA; Crotonoyl-CoA; Pentanoyl-CoA; (R,R)-Tartaric acid; Dihydroxyfumarate; 2-Phosphoglycolate; 4-Hydroxy-2-oxoglutarate; 2-Hydroxy-3-oxopropanoate; D-Ribulose 1,5-bisphosphate; (R)-Methylmalonyl-CoA; Ethylene glycol; Mesaconate; 3-Ethylmalate; 3-Oxalomalate; 3-Propylmalate; Formyl phosphate; 2-Hydroxy-3-oxoadipate; 2-Hydroxy-3-oxosuccinate; trans-2,3-Epoxysuccinate; (R)-3-Hydroxybutanoyl-CoA; L-threo-3-Methylaspartate; L-Malyl-CoA; Iminoaspartate; L-erythro-3-Methylmalyl-CoA; 2-Methylfumaryl-CoA; N-Formylderivatives; (2S)-Ethylmalonyl-CoA; (2S)-Methylsuccinyl-CoA; D-erythro-3-Hydroxyaspartate; (2R)-Ethylmalonyl-CoA; D-Ribulose 1-phosphate

This pathway is Glyoxylate and dicarboxylate metabolism - Vibrio campbellii ATCC BAA-1116.
KEGG pathway vca00630
Class: Metabolism > Carbohydrate metabolism

[Modules complete in this genome]
* Glyoxylate cycle (M00012)
* Glycine cleavage system (M00621)

[Related pathways]
* Glycolysis / Gluconeogenesis; Citrate cycle (TCA cycle); Pentose phosphate pathway; Fatty acid degradation; Purine metabolism; Alanine, aspartate and glutamate metabolism; Glycine, serine and threonine metabolism; Cysteine and methionine metabolism; Pyruvate metabolism; Carbon fixation by Calvin cycle; Vitamin B6 metabolism; Nitrogen metabolism
